Cytoskeleton organisation > actin and tubulin folding > post-CCT Tubulin folding pathway > TFC tubulin folding cofactors > cofactor (TFC-C)
Carpinus fangiana, MapMan bin assignment (PLAZA 5.0)

Identifier: 20.3.3.1.3
Parent bin: Cytoskeleton organisation > actin and tubulin folding > post-CCT Tubulin folding pathway > TFC tubulin folding cofactors

Genes assigned to this bin (2):
- Cfa017077
- Cfa025806
